Pathway: Pinene, camphor and geraniol degradation - Endozoicomonas euniceicola
KEGG pathway eei00907
Organism: Endozoicomonas euniceicola (Prokaryotes > Bacteria > other Gammaproteobacteria > Endozoicomonas)
Genes are placed on KEGG's reference pathway by orthology. The organism may not use every step.
Class: Metabolism > Metabolism of terpenoids and polyketides

Reactions
7-Methyl-3-oxo-6-octenoyl-CoA => 5-Methylhex-4-enoyl-CoA. 7-Methyl-3-oxo-6-octenoyl-CoA + CoA <=> 5-Methylhex-4-enoyl-CoA + Acetyl-CoA (R08091, EC 2.3.1.16). Catalysed by acetyl-CoA acyltransferase: fadA (NX720_25090), fadA (NX720_06780).
(2E)-5-Methylhexa-2,4-dienoyl-CoA => 3-Hydroxy-5-methylhex-4-enoyl-CoA. (2E)-5-Methylhexa-2,4-dienoyl-CoA + H2O <=> 3-Hydroxy-5-methylhex-4-enoyl-CoA (R08093, EC 4.2.1.17). Catalysed by 3-hydroxyacyl-CoA dehydrogenase / enoyl-CoA hydratase / 3-hydroxybutyryl-CoA epimerase / enoyl-CoA isomerase: fadB (NX720_25095), fadB (NX720_06785).
3-Hydroxy-5-methylhex-4-enoyl-CoA => 5-Methyl-3-oxo-4-hexenoyl-CoA. 3-Hydroxy-5-methylhex-4-enoyl-CoA + NAD+ <=> 5-Methyl-3-oxo-4-hexenoyl-CoA + NADH + H+ (R08094, EC 1.1.1.35). Catalysed by 3-hydroxyacyl-CoA dehydrogenase / enoyl-CoA hydratase / 3-hydroxybutyryl-CoA epimerase / enoyl-CoA isomerase: fadB.
5-Methyl-3-oxo-4-hexenoyl-CoA => 3-Methylcrotonyl-CoA. 5-Methyl-3-oxo-4-hexenoyl-CoA + CoA <=> 3-Methylcrotonyl-CoA + Acetyl-CoA (R08095, EC 2.3.1.16). Catalysed by acetyl-CoA acyltransferase: fadA.
cis-2-Methyl-5-isopropylhexa-2,5-dienoyl-CoA => 3-Hydroxy-2,6-dimethyl-5-methylene-heptanoyl-CoA. cis-2-Methyl-5-isopropylhexa-2,5-dienoyl-CoA + H2O <=> 3-Hydroxy-2,6-dimethyl-5-methylene-heptanoyl-CoA (R06411, EC 4.2.1.17). Catalysed by 3-hydroxyacyl-CoA dehydrogenase / enoyl-CoA hydratase / 3-hydroxybutyryl-CoA epimerase / enoyl-CoA isomerase: fadB.
trans-2-Methyl-5-isopropylhexa-2,5-dienoyl-CoA => 3-Hydroxy-2,6-dimethyl-5-methylene-heptanoyl-CoA. trans-2-Methyl-5-isopropylhexa-2,5-dienoyl-CoA + H2O <=> 3-Hydroxy-2,6-dimethyl-5-methylene-heptanoyl-CoA (R06412, EC 4.2.1.17). Catalysed by 3-hydroxyacyl-CoA dehydrogenase / enoyl-CoA hydratase / 3-hydroxybutyryl-CoA epimerase / enoyl-CoA isomerase: fadB.
